Protoporphyrin-IX biosynthesis in Kocuria sediminis

Class: Porphyrin-containing compound metabolism. Proteins placed by automatic annotation (unreviewed entries).

Sub-pathway: 5-aminolevulinate from L-glutamyl-tRNA(Glu)
Step 1 of 2: glutamyl-tRNA reductase (EC 1.2.1.70). Genes: hemA (GMA12_00550, A0A6N8GL15)
  (S)-4-amino-5-oxopentanoate + tRNA(Glu) + NADP(+) = L-glutamyl-tRNA(Glu) + NADPH + H(+) [RHEA:12344]
Step 2 of 2: glutamate-1-semialdehyde 2,1-aminomutase (EC 5.4.3.8). Genes: hemL (GMA12_00585, A0A6N8GHD3)
  (S)-4-amino-5-oxopentanoate = 5-aminolevulinate [RHEA:14265]

Sub-pathway: coproporphyrinogen-III from 5-aminolevulinate
Step 1 of 4: porphobilinogen synthase (EC 4.2.1.24). Genes: hemB (GMA12_00580, A0A6N8GEU8)
  2 5-aminolevulinate = porphobilinogen + 2 H2O + H(+) [RHEA:24064]
Step 4 of 4: uroporphyrinogen decarboxylase (EC 4.1.1.37). Genes: hemE (GMA12_00555, A0A6N8GEN2)
  uroporphyrinogen III + 4 H(+) = coproporphyrinogen III + 4 CO2 [RHEA:19865]
